Peptidyl-diphthamide biosynthesis in Vidua macroura

Class: Protein modification. Proteins placed by automatic annotation (unreviewed entries).

Member: diphthine--ammonia ligase (EC 6.3.1.14). Genes: Dph6 (VIDMAC_R14330, A0A852DWR4)
  diphthine-[translation elongation factor 2] + NH4(+) + ATP = diphthamide-[translation elongation factor 2] + AMP + diphosphate + H(+) [RHEA:19753]
Member: 2-(3-amino-3-carboxypropyl)histidine synthase (EC 2.5.1.108). Genes: Dph1 (VIDMAC_R03759, A0A852E5Q8)
  L-histidyl-[translation elongation factor 2] + S-adenosyl-L-methionine = 2-[(3S)-amino-3-carboxypropyl]-L-histidyl-[translation elongation factor 2] + S-methyl-5'-thioadenosine + H(+) [RHEA:36783]
Other members. Genes: Dph2 (VIDMAC_R04634, A0A852DQS1)
